One subsystem of EMBL GEMs Geobacter uraniireducens Rf4, a genome-scale metabolic model of Geobacter uraniireducens Rf4: 6 reactions and 7 genes.
The model file names no subsystems; reactions are grouped by the subsystem or pathway that their identifiers have in BiGG, VMH, KEGG or MetaCyc, so a group may be only a fragment of its pathway.

1. Adenylate kinase (Inorganic triphosphate), EC 2.7.4.3
   AMP + Inorganic triphosphate ⇌ ADP + Diphosphate  (cytosol)
   Genes: WP_011938015.1

2. CMP deaminase, EC 3.5.4.12
   CMP + H+ + H2O → Ammonium + UMP  (cytosol)
   Genes: WP_011937282.1 or WP_011939071.1

3. CTP synthase  NH3, EC 6.3.4.2
   ATP + Ammonium + UTP → ADP + CTP + 2 H+ + Phosphate  (cytosol)
   Genes: WP_011939820.1

4. 5-Methylcytosine aminohydrolase, EC 3.5.4.1
   H+ + H2O + 5-Methylcytosine ⇌ Ammonium + Thymine  (cytosol)
   Genes: WP_011937002.1

5. Nicotinamide adenine dinucleotide phosphate cyclase
   NADP+ → NMN + 3',5'-cyclic adenosine monophosphate-2'-phosphate  (cytosol)
   Genes: WP_011937225.1 or WP_011939666.1

6. 3',5'-cyclic adenylate-2'-phosphate 2'-phosphatase
   H2O + 3',5'-cyclic adenosine monophosphate-2'-phosphate → CAMP + H+ + Phosphate  (cytosol)

Genes: WP_011938015.1, WP_011937282.1, WP_011939071.1, WP_011939820.1, WP_011937002.1, WP_011937225.1, WP_011939666.1

Subsystem: Nucleotide Metabolism